Organism: Algisphaera agarilytica. Proteins placed by automatic annotation (unreviewed entries).

Member: glycerol-3-phosphate dehydrogenase [NAD(P)(+)] (EC 1.1.1.94); glycerol-3-phosphate dehydrogenase (NAD(+)) (EC 1.1.1.8). Genes: gpsA (HNQ40_001103, A0A7X0H4T5)
  sn-glycerol 3-phosphate + NAD(+) = dihydroxyacetone phosphate + NADH + H(+) [RHEA:11092]
  sn-glycerol 3-phosphate + NADP(+) = dihydroxyacetone phosphate + NADPH + H(+) [RHEA:11096]

Pathway: glycerophospholipid metabolism (membrane lipid metabolism) in Algisphaera agarilytica.
